# Phagosome - Eleginops maclovinus (Patagonian blennie)
KEGG pathway emac04145
Organism: Eleginops maclovinus (Patagonian blennie) (Eukaryotes > Animals > Fishes > other Teleostei)
Genes are placed on KEGG's reference pathway by orthology. The organism may not use every step.
Class: Cellular Processes > Transport and catabolism

Phagocytosis is the process of taking in relatively large particles by a cell, and is a central mechanism in the tissue remodeling, inflammation, and defense against infectious agents. A phagosome is formed when the specific receptors on the phagocyte surface recognize ligands on the particle surface. After formation, nascent phagosomes progressively acquire digestive characteristics. This maturation of phagosomes involves regulated interaction with the other membrane organelles, including recycling endosomes, late endosomes and lysosomes. The fusion of phagosomes and lysosomes releases toxic products that kill most bacteria and degrade them into fragments. However, some bacteria have strategies to escape the bactericidal mechanisms associated with phagocytosis and survive within host phagocytes.

Interactions and regulation (reference wiring, genes placed by orthology):
  The complex of eea1 + rab5ab group (rab5ab, rab5aa, rab5b, rab5c, 134870689 [RAB5C]) binds pik3c3.
  The complex of dync1h1 group (dync1h1, dync2h1, dync1i2a, dync1i1a, dync1li2, dync1li1, 134865849 [DYNC1I]) + si:dkey-13a21.4/134882697 [RAB7A]/134882735 [RAB7A] + rilp binds the complex of tuba8l3 group (tuba8l3, 134858087 [TUBA], 134858169 [TUBA], 134860798 [TUBA], si:ch211-114n24.6, 134861948 [TUBA], 134863014 [TUBA], 134863022 [TUBA], 134867007 [TUBA], 134867008 [TUBA], 134871057 [TUBA], 134871859 [TUBA], 134871861 [TUBA], 134877649 [TUBA], 134877650 [TUBA], 134877651 [TUBA]) + tubb5 group (tubb5, tubb4bl, tubb1, tubb6, zgc:65894, 134865495 [TUBB], 134869555 [TUBB], 134873635 [TUBB], 134875221 [TUBB], 134881503 [TUBB], 134881648 [TUBB], 134881825 [TUBB]).
  tuba8l3 group binds tubb5 group.

Genes:
  pik3c3 (134872804): phosphatidylinositol 3-kinase catalytic subunit type 3 [K00914; EC 2.7.1.137]
  pikfyve (134867049): 1-phosphatidylinositol 3-phosphate 5-kinase isoform X1 [K00921; EC 2.7.1.150]
  pik3cd (134863333): phosphatidylinositol 4,5-bisphosphate 3-kinase catalytic subunit delta isoform isoform X1 [K00922; EC 2.7.1.153]
  134866128: phosphatidylinositol 4,5-bisphosphate 3-kinase catalytic subunit alpha isoform [K00922; EC 2.7.1.153]
  134869576: phosphatidylinositol 4,5-bisphosphate 3-kinase catalytic subunit alpha isoform-like [K00922; EC 2.7.1.153]
  pik3cb (134880313): LOW QUALITY PROTEIN: phosphatidylinositol 4,5-bisphosphate 3-kinase catalytic subunit beta isoform [K00922; EC 2.7.1.153]
  134869747: intestinal-type alkaline phosphatase-like [K01077; EC 3.1.3.1]
  alpi.1 (134869765): alkaline phosphatase, intestinal, tandem duplicate 1 [K01077; EC 3.1.3.1]
  alp3 (134880338): LOW QUALITY PROTEIN: alkaline phosphatase, tissue-nonspecific isozyme [K01077; EC 3.1.3.1]
  alpl (134883453): alkaline phosphatase, tissue-nonspecific isozyme [K01077; EC 3.1.3.1]
  ctsba (134863141): cathepsin B [K01363; EC 3.4.22.1]
  cts12 (134869074): procathepsin L [K01365; EC 3.4.22.15]
  ctsla (134873518): cathepsin La [K01365; EC 3.4.22.15]
  ctsl.1 (134881141): cathepsin L.1 [K01365; EC 3.4.22.15]
  134862287: cathepsin S-like [K01368; EC 3.4.22.27]
  134874961: cathepsin S-like [K01368; EC 3.4.22.27]
  ctsk (134862311): cathepsin K [K01371; EC 3.4.22.38]
  ctss1 (134874960): cathepsin S, ortholog 1 isoform X1 [K01371; EC 3.4.22.38]
  ctsd (134862937): cathepsin D [K01379; EC 3.4.23.5]
  napsa (134877655): napsin-A [K01379; EC 3.4.23.5]
  dnm3b (134866248): dynamin-3 [K01528; EC 3.6.5.5]
  dnm1a (134868676): dynamin-1a isoform X1 [K01528; EC 3.6.5.5]
  dnm3a (134869411): dynamin 3a isoform X1 [K01528; EC 3.6.5.5]
  134873704: LOW QUALITY PROTEIN: dynamin-1-like [K01528; EC 3.6.5.5]
  atp6v1h (134866201): V-type H+-transporting ATPase subunit H [K02144]
  134872648: V-type proton ATPase catalytic subunit A [K02145; EC 7.1.2.2]
  atp6v1ab (134883917): V-type proton ATPase catalytic subunit A [K02145; EC 7.1.2.2]
  atp6v1b2a (134858877): V-type proton ATPase subunit B, kidney isoform [K02147]
  134862325: V-type H+-transporting ATPase subunit C [K02148]
  atp6v1c1b (134875069): V-type H+-transporting ATPase subunit C [K02148]
  atp6v1c2 (134881794): V-type H+-transporting ATPase subunit C [K02148]
  atp6v1d (134876624): V-type H+-transporting ATPase subunit D [K02149]
  atp6v1e1b (134879218): V-type H+-transporting ATPase subunit E [K02150]
  134880045: V-type H+-transporting ATPase subunit E [K02150]
  atp6v1f (134878959): V-type H+-transporting ATPase subunit F [K02151]
  atp6v1g1 (134868767): V-type H+-transporting ATPase subunit G [K02152]
  atp6v0e1 (134859533): V-type H+-transporting ATPase subunit e [K02153]
  atp6v0e2 (134864587): V-type H+-transporting ATPase subunit e [K02153]
  134860364: V-type proton ATPase 116 kDa subunit a 3-like [K02154]
  atp6v0a2a (134868524): V-type proton ATPase 116 kDa subunit a 2 isoform X1 [K02154]
  atp6v0a1b (134871191): V-type proton ATPase 116 kDa subunit a isoform X1 [K02154]
  atp6v0a2b (134873426): LOW QUALITY PROTEIN: V-type proton ATPase 116 kDa subunit a [K02154]
  atp6v0a1a (134877961): V-type proton ATPase 116 kDa subunit a isoform X1 [K02154]
  atp6v0cb (134870450): V-type H+-transporting ATPase 16kDa proteolipid subunit [K02155]
  atp6v0ca (134877940): V-type H+-transporting ATPase 16kDa proteolipid subunit [K02155]
  134865729: phosphatidylinositol 3-kinase regulatory subunit gamma-like [K02649]
  pik3r2 (134865816): phosphatidylinositol 3-kinase regulatory subunit beta isoform X1 [K02649]
  pik3r1 (134868191): phosphatidylinositol 3-kinase regulatory subunit alpha [K02649]
  pik3r3b (134869270): phosphoinositide-3-kinase, regulatory subunit 3b (gamma) isoform X1 [K02649]
  134869506: phosphatidylinositol 3-kinase regulatory subunit gamma-like isoform X1 [K02649]
  134873278: phosphatidylinositol 3-kinase regulatory subunit alpha-like [K02649]
  atp6v0b (134865957): V-type H+-transporting ATPase 21kDa proteolipid subunit [K03661]
  atp6ap1b (134866938): V-type H+-transporting ATPase S1 subunit [K03662]
  atp6ap1a (134872443): V-type H+-transporting ATPase S1 subunit [K03662]
  134864524: complement C3-like [K03990]
  134870527: ras-related C3 botulinum toxin substrate 1 [K04392]
  134878163: ras-related C3 botulinum toxin substrate 1-like [K04392]
  134875933: LOW QUALITY PROTEIN: dynactin subunit 1-like [K04648]
  dctn1b (134881553): dynactin subunit 1 isoform X1 [K04648]
  thbs2a (134858719): thrombospondin-2 isoform X1 [K04659]
  thbs3a (134862718): thrombospondin-3a isoform X1 [K04659]
  thbs4b (134868260): thrombospondin-4-B isoform X1 [K04659]
  comp (134869377): cartilage oligomeric matrix protein [K04659]
  134870778: thrombospondin-2-like isoform X1 [K04659]
  thbs4a (134873509): LOW QUALITY PROTEIN: thrombospondin-4a [K04659]
  cftr (134881129): cystic fibrosis transmembrane conductance regulator [K05031; EC 5.6.1.6]
  tlr1 (134860041): toll-like receptor 1 [K05398]
  tap1 (134861502): antigen peptide transporter 1 [K05653; EC 7.4.2.14]
  tap2t (134870617): antigen peptide transporter 2 [K05654; EC 7.4.2.14]
  tap2a (134875348): antigen peptide transporter 2a [K05654; EC 7.4.2.14]
  actb1 (134864678): actin, cytoplasmic 1 [K05692]
  134873842: actin, cytoplasmic-like [K05692]
  actb2 (134877656): actin, cytoplasmic 2 [K05692]
  134862203: integrin beta-1-like [K05719]
  134865868: integrin beta-1-like [K05719]
  itgb1a (134884099): integrin beta-1a isoform X1 [K05719]
  syk (134868602): tyrosine-protein kinase SYK [K05855; EC 2.7.10.2]
  cd36 (134879221): platelet glycoprotein 4 [K06259]
  134871211: integrin alpha-M-like isoform X1 [K06461]
  itgb2 (134867112): integrin beta-2 isoform X1 [K06464]
  134876195: low affinity immunoglobulin gamma Fc region receptor III-like isoform X1 [K06472]
  134876211: low affinity immunoglobulin gamma Fc region receptor II-b-like isoform X1 [K06472]
  itga2.2 (134873787): integrin alpha-2 [K06481]
  itga5 (134866616): LOW QUALITY PROTEIN: integrin alpha-5 [K06484]
  134883507: integrin alpha-5-like [K06484]
  itgav (134866975): integrin alpha-V [K06487]
  134870984: LOW QUALITY PROTEIN: integrin beta-3-like [K06493]
  itgb3a (134878052): integrin beta-3a isoform X1 [K06493]
  cd63 (134863190): LOW QUALITY PROTEIN: CD63 antigen [K06497]
  134871122: CD151 antigen-like [K06497]
  134879692: uncharacterized protein LOC134879692 [K06498]
  lamp2 (134860034): lysosome-associated membrane glycoprotein 2 isoform X1 [K06528]
  lamp1a (134863154): lysosome-associated membrane glycoprotein 1a [K06528]
  lamp1b (134867085): lysosome-associated membrane glycoprotein 1b [K06528]
  mrc1a (134857984): macrophage mannose receptor 1 [K06560]
  pla2r1 (134862990): secretory phospholipase A2 receptor isoform X1 [K06560]
  134865723: macrophage mannose receptor 1-like isoform X1 [K06560]
  134865725: macrophage mannose receptor 1-like [K06560]
  134865950: macrophage mannose receptor 1-like [K06560]
  134868405: LOW QUALITY PROTEIN: macrophage mannose receptor 1 [K06560]
  mrc2 (134878682): C-type mannose receptor 2 isoform X1 [K06560]
  itgb5 (134867238): integrin beta-5 [K06588]
  134874687: major histocompatibility complex class I-related gene protein-like [K06751]
  134874894: major histocompatibility complex class I-related gene protein-like [K06751]
  134875033: H-2 class I histocompatibility antigen, Q10 alpha chain-like [K06751]
  134875089: LOW QUALITY PROTEIN: H-2 class I histocompatibility antigen, Q9 alpha chain-like [K06751]
  134875132: major histocompatibility complex class I-related gene protein-like isoform X1 [K06751]
  134875237: LOW QUALITY PROTEIN: major histocompatibility complex class I-related gene protein-like [K06751]
  134875349: LOW QUALITY PROTEIN: class I histocompatibility antigen, F10 alpha chain [K06751]
  134861468: H-2 class II histocompatibility antigen, A-U alpha chain-like [K06752]
  134861686: H-2 class II histocompatibility antigen, E-S beta chain-like isoform X1 [K06752]
  134875717: HLA class II histocompatibility antigen, DQ beta 1 chain-like [K06752]
  134883146: beta-2-microglobulin-like [K06752]
  sec61g (134883939): protein transport protein Sec61 subunit gamma [K07342]
  134858087: tubulin alpha-1B chain-like [K07374]
  134858169: tubulin alpha chain-like [K07374]
  134860798: LOW QUALITY PROTEIN: tubulin alpha-1D chain-like [K07374]
  si:ch211-114n24.6 (134860942): tubulin alpha chain [K07374]
  134861948: tubulin alpha chain-like [K07374]
  134863014: tubulin alpha chain-like [K07374]
  134863022: tubulin alpha chain-like [K07374]
  tuba8l3 (134867006): tubulin, alpha 8 like 3 [K07374]
  134867007: tubulin alpha chain-like [K07374]
  134867008: tubulin alpha chain-like [K07374]
  134871057: tubulin alpha chain-like [K07374]
  134871859: tubulin alpha chain isoform X1 [K07374]
  134871861: tubulin alpha-1C chain-like [K07374]
  134877649: tubulin alpha chain [K07374]
  134877650: tubulin alpha chain-like [K07374]
  134877651: tubulin alpha chain-like [K07374]
  tubb5 (134861267): tubulin beta-5 chain [K07375]
  zgc:65894 (134864831): tubulin beta-4B chain [K07375]
  134865495: tubulin beta-2A chain-like [K07375]
  134869555: tubulin beta-1 chain-like [K07375]
  134873635: tubulin beta-1 chain [K07375]
  134875221: tubulin beta chain [K07375]
  tubb4bl (134878543): tubulin beta-4 chain [K07375]
  134881503: tubulin beta-1 chain-like [K07375]
  134881648: tubulin beta-1 chain-like [K07375]
  134881825: tubulin beta-1 chain [K07375]
  tubb1 (134882609): tubulin beta-1 chain [K07375]
  tubb6 (134883966): tubulin, beta 6 class V isoform X1 [K07375]
  rac2 (134862788): ras-related C3 botulinum toxin substrate 2 [K07860]
  rab27a (134863241): ras-related protein Rab-27A [K07885]
  rab27b (134868950): ras-related protein Rab-27B [K07886]
  134874239: ras-related protein Rab-27B-like [K07886]
  rab5ab (134861808): RAB5A, member RAS oncogene family, b [K07887]
  rab5aa (134874815): RAB5A, member RAS oncogene family, a [K07887]
  rab5b (134867659): ras-related protein Rab-5B [K07888]
  134870689: ras-related protein Rab-5C-like [K07889]
  rab5c (134877680): ras-related protein Rab-5C [K07889]
  si:dkey-13a21.4 (134882649): ras-related protein Rab-7a [K07897; EC 3.6.5.2]
  134882697: ras-related protein rab7-like [K07897; EC 3.6.5.2]
  134882735: ras-related protein rab7 isoform X1 [K07897; EC 3.6.5.2]
  cyba (134863513): cytochrome b-245 light chain [K08009]
  ncf2 (134883927): neutrophil cytosol factor 2 [K08010]
  ncf1 (134872087): neutrophil cytosol factor 1 [K08011]
  ncf4 (134862798): neutrophil cytosol factor 4 [K08012]
  canx (134859589): calnexin [K08054]
  134865997: calreticulin-like [K08057]
  134869586: calreticulin-like [K08057]
  pik3r4 (134862236): phosphoinositide 3-kinase regulatory subunit 4 isoform X1 [K08333; EC 2.7.11.1]
  becn1 (134870704): LOW QUALITY PROTEIN: beclin-1 [K08334]
  atg12 (134861793): ubiquitin-like protein ATG12 [K08336]
  atg7 (134883379): ubiquitin-like modifier-activating enzyme ATG7 [K08337]
  atg5 (134862296): autophagy protein 5 [K08339]
  zgc:92606 (134861792): gamma-aminobutyric acid receptor-associated protein-like 1 [K08341]
  134863473: gamma-aminobutyric acid receptor-associated protein-like 2 [K08341]
  gabarapl2 (134875439): gamma-aminobutyric acid receptor-associated protein-like 2 [K08341]
  gabarapa (134875655): GABA(A) receptor-associated protein a [K08341]
  atg4da (134864922): cysteine protease atg4da [K08342; EC 3.4.22.-]
  atg4b (134869769): cysteine protease ATG4B isoform X1 [K08342; EC 3.4.22.-]
  atg4c (134869989): cysteine protease ATG4C [K08342; EC 3.4.22.-]
  134877898: cysteine protease atg4da-like isoform X1 [K08342; EC 3.4.22.-]
  atg3 (134860743): ubiquitin-like-conjugating enzyme ATG3 [K08343]
  stx7l (134876985): syntaxin-7 [K08488]
  stx18 (134882918): syntaxin-18 [K08492]
  134881482: LOW QUALITY PROTEIN: synaptosomal-associated protein 23-like [K08508]
  vamp7 (134860204): vesicle-associated membrane protein 7 [K08515]
  sec22ba (134865707): vesicle-trafficking protein SEC22b-A [K08517]
  sec22bb (134869870): vesicle-trafficking protein SEC22b-B [K08517]
  sec61b (134861106): protein transport protein Sec61 subunit beta [K09481]
  134865842: collectin-12-like [K10062]
  134883972: collectin-12-like [K10062]
  colec11 (134881773): collectin-11 isoform X1 [K10066]
  m6pr (134861781): cation-dependent mannose-6-phosphate receptor [K10089]
  tlr18 (134861669): toll-like receptor 18 [K10159]
  134864416: toll-like receptor 2 [K10159]
  134876155: toll-like receptor 2 type-2 isoform X1 [K10159]
  134879188: toll-like receptor 1 [K10169]
  dync1h1 (134881297): cytoplasmic dynein 1 heavy chain 1 [K10413]
  dync2h1 (134880536): LOW QUALITY PROTEIN: dynein cytoplasmic 2 heavy chain 1 [K10414]
  134865849: dynein, cytoplasmic 1, intermediate chain 2a-like isoform X1 [K10415]
  dync1i2a (134867134): dynein, cytoplasmic 1, intermediate chain 2a [K10415]
  dync1i1a (134875303): LOW QUALITY PROTEIN: cytoplasmic dynein 1 intermediate chain 1 [K10415]
  dync1li2 (134862907): cytoplasmic dynein 1 light intermediate chain 2 isoform X1 [K10416]
  dync1li1 (134875451): cytoplasmic dynein 1 light intermediate chain 1 [K10416]
  dynll2b (134871777): dynein, light chain, LC8-type 2b [K10418]
  dynll1 (134873345): dynein light chain 1, cytoplasmic [K10418]
  dynll2a (134880074): dynein, light chain, LC8-type 2a [K10418]
  134878145: dynein light chain roadblock-type 2 [K10419]
  dynlrb1 (134883620): dynein light chain roadblock-type 1 [K10419]
  134860883: dynein light chain Tctex-type 1-like [K10420]
  134867256: dynein light chain Tctex-type 3-like [K10420]
  dynlt1b (134876959): dynein light chain Tctex-type 1 [K10420]
  dctn2 (134883071): dynactin subunit 2 [K10424]
  dctn3 (134862303): dynactin subunit 3 [K10425]
  dctn4 (134859544): dynactin subunit 4 isoform X1 [K10426]
  dctn5 (134877769): dynactin subunit 5 [K10427]
  134864311: dynactin subunit 6-like [K10428]
  134875982: dynactin subunit 6-like [K10428]
  map1lc3cl (134859808): microtubule-associated proteins 1A/1B light chain 3C [K10435]
  map1lc3c (134864895): microtubule-associated proteins 1A/1B light chain 3C [K10435]
  map1lc3b (134875190): microtubule-associated proteins 1A/1B light chain 3B [K10435]
  map1lc3a (134882541): microtubule-associated proteins 1A/1B light chain 3A [K10435]
  134882641: protein transport protein Sec61 subunit alpha [K10956]
  sec61a1a (134883032): protein transport protein Sec61 subunit alpha-like 1 [K10956]
  134857980: aminopeptidase N-like [K11140; EC 3.4.11.2]
  134863604: aminopeptidase N-like [K11140; EC 3.4.11.2]
  134863605: aminopeptidase N-like [K11140; EC 3.4.11.2]
  anpeplb (134876754): alanyl (membrane) aminopeptidase-like b [K11140; EC 3.4.11.2]
  134880591: aminopeptidase N [K11140; EC 3.4.11.2]
  hgs (134878642): LOW QUALITY PROTEIN: hepatocyte growth factor-regulated tyrosine kinase substrate [K12182]
  eea1 (134876633): early endosome antigen 1 isoform X1 [K12478]
  nos1 (134874257): nitric oxide synthase, brain [K13240; EC 1.14.13.39]
  stx4 (134871027): syntaxin-4 [K13502]
  vamp2 (134871854): vesicle-associated membrane protein 2 [K13504]
  134875123: vesicle-associated membrane protein 2-like [K13504]
  vamp3 (134882859): vesicle-associated membrane protein 3 [K13505]
  134861394: syntaxin-12-like [K13813]
  stx12 (134874693): syntaxin-12 [K13813]
  coro1a (134877883): coronin-1A [K13882]
  rilp (134880274): RILP-like protein 1 [K13883]
  marco (134867601): macrophage receptor MARCO [K13884]
  scarb1 (134868477): scavenger receptor class B member 1 isoform X1 [K13885]
  lyz (134868956): lysozyme C [K13915; EC 3.2.1.17]
  actr1b (134868400): actin related protein 1B [K16575]
  actr10 (134877218): actin-related protein 10 [K16576]
  thbs1b (134876790): thrombospondin-1 [K16857]
  134881352: LOW QUALITY PROTEIN: thrombospondin-1-like [K16857]
  atg16l1 (134880153): autophagy-related protein 16-1 isoform X1 [K17890]
  rubcn (134869211): run domain Beclin-1-interacting and cysteine-rich domain-containing protein isoform X1 [K19330]
  rabgef1 (134872438): rab5 GDP\/GTP exchange factor [K20131]
  rabgef1l (134879955): RAB guanine nucleotide exchange factor (GEF) 1, like [K20131]
  134863629: oxysterol-binding protein-related protein 2-like isoform X1 [K20174]
  134866010: oxysterol-binding protein-related protein 1-like isoform X1 [K20174]
  134869598: oxysterol-binding protein-related protein 2-like [K20174]
  osbpl1a (134869675): oxysterol-binding protein-related protein 1 isoform X1 [K20174]
  vps11 (134871864): vacuolar protein sorting-associated protein 11 homolog isoform X1 [K20179]
  vps16 (134860678): vacuolar protein sorting-associated protein 16 homolog [K20180]
  vps18 (134877091): LOW QUALITY PROTEIN: vacuolar protein sorting-associated protein 18 homolog [K20181]
  vps33a (134873712): vacuolar protein sorting-associated protein 33A [K20182]
  vps39 (134881588): vam6\/Vps39-like protein [K20183]
  vps41 (134858018): vacuolar protein sorting-associated protein 41 homolog [K20184]
  mon1bb (134882618): vacuolar fusion protein MON1 homolog B [K20195]
  mon1a (134882762): vacuolar fusion protein MON1 homolog A [K20195]
  atg16l2 (134879951): protein Atg16l2 [K20868]
  uvrag (134872491): UV radiation resistance-associated gene protein [K21249]
  cybb (134860878): cytochrome b-245 heavy chain isoform X1 [K21421; EC 1.-.-.-]
  dnm2b (134865209): dynamin-2 isoform X1 [K23484; EC 3.6.5.5]
  dnm2a (134877529): dynamin-3 isoform X1 [K23484; EC 3.6.5.5]
  bpifcl (134868372): bactericidal permeability-increasing protein [K25374]
  134882717: bactericidal permeability-increasing protein [K25374]
  ccz1 (134870861): vacuolar fusion protein CCZ1 homolog [K27045]
  gapvd1 (134873567): GTPase-activating protein and VPS9 domain-containing protein 1 isoform X1 [K27566]
